Type III secretion system in Methylovirgula ligni BW863

Genome GCF_004135935.1 (Alphaproteobacteria); 4 of 37 orthologous groups present.

- MltE, Lytic murein transglycosylase or regulatory protein (may contain LysM/invasin domain), includes type III secretion system proteins IagB/IpgF/YsaH (COG0741): CWB41_RS02585 (WP_115835557.1, 160 aa), CWB41_RS05405 (WP_245411136.1, 250 aa), CWB41_RS09355 (WP_115836969.1, 197 aa), CWB41_RS10120 (WP_165204248.1, 743 aa), CWB41_RS11025 (WP_245411311.1, 188 aa), CWB41_RS13400 (WP_165204350.1, 268 aa), CWB41_RS13990 (WP_115837751.1, 278 aa)
- SctN, Flagellar biosynthesis/Type III secretion system ATPase FliI/YscN/InvC/EscN, SctN family (COG1157): CWB41_RS10895 (WP_115836699.1, 441 aa)
- SctP, Type III secretion system needle length ruler YscP/SsaP/HrpP, SctP family (COG6016): CWB41_RS11020 (WP_165204276.1, 540 aa)
- SctQ, Flagellar biosynthesis/Type III secretion system protein FliN/YscQ/SpaO/HrcQ, SctQ family (COG1886): CWB41_RS10920 (WP_115836696.1, 115 aa)
Not found in this genome: FlgN (COG3418), LcrH (COG6021), LcrQ (COG6030), SctA (COG6009), SctB (COG6010), SctD (COG6011), SctE (COG5613), SctF (COG6012), SctG (COG3126), SctI (COG6013), SctJ (COG4669), SctK (COG6014), SctL (COG1317), SctO (COG6015), SctR (COG4790), SctS (COG4794), SctT (COG4791), SctU (COG4792), SctV (COG4789), SctW (COG6017), SycN (COG6023), TyeA (COG6024), YlqH (COG2257), YopE (COG6025), YopH (COG5599), YopM (COG4886), YopP (COG6026), YopR (COG6028), YopT (COG6029), YscB (COG6020), YscE (COG6019), YscG (COG6018), YscX (COG6022)
